Organism: Oryza nivara
Source: OnivaraCyc enzyme list, placed on PMN pathways by enzyme name (computationally predicted pathway/genome database)

Reaction steps:
1. L-dopachrome => 5,6-dihydroxyindole-2-carboxylate (EC 5.3.3.12)
   enzyme: L-dopachrome tautomerase, encoded by ONIVA12G00570, ONIVA06G28830
2. 5,6-dihydroxyindole-2-carboxylate + dioxygen + a reduced two electron carrier => indole-5,6-quinone-2-carboxylate + 2 H2O + an oxidized electron carrier
   no enzyme is linked to this step in the database
3. H+ + L-dopachrome => 5,6-dihydroxyindole + CO2 (spontaneous)
4. 5,6-dihydroxyindole + dioxygen + a reduced two electron carrier => indole-5,6-quinone + 2 H2O + an oxidized electron carrier
   no enzyme is linked to this step in the database
5. indole-5,6-quinone + indole-5,6-quinone-2-carboxylate + 5,6-dihydroxyindole-2-carboxylate + 5,6-dihydroxyindole => melanochrome
   no enzyme is linked to this step in the database
   follows step 2
6. n melanochrome => eumelanin
   no enzyme is linked to this step in the database

Genes (2): ONIVA12G00570, ONIVA06G28830

Pathway name: eumelanin biosynthesis

Identifier: PWY-6498
Synonyms: melanochrome biosynthesis; melanogenesis
Pathway class: Other Biosynthesis
Evidence in the reference record: computational

Summary (from the reference record of this pathway):
Summary from MetaCyc:

Eumelanin is a common type of melanin pigment, which is found in hair and skin. There are two types of eumelanin, black and brown, which differ by their pattern of polymer bonds. A small amount of black eumelanin in the absence of other pigments causes grey hair, while a small amount of brown eumelanin in the absence of other pigments causes yellow (blond) color hair.

Spectroscopic studies of the biosynthesis of eumelanin showed that it takes place in three chromophoric phases. The first phase corresponds to the formation of the red pigment L-dopachrome (λmax 475 nm) (see L-dopa and L-dopachrome biosynthesis). The second phase corresponds to a purple intermediate, which was designated melanochrome, with a broad absorption maximum at 540 nm, and the third phase is characterized by a general absorption due to eumelanin.

The oxidation of L-dopachrome to melanochrome occurs spontaneously in vitro but has been shown to be under enzymatic control in vivo. L-dopachrome is converted into two compounds - a spontaneous decarboxylation to 5,6-dihydroxyindole, and an enzymatic tautomerization to 5,6-dihydroxyindole-2-carboxylate [PMID 4031539]. Both of these products are then oxidized to quinones, which are polymerized to form melanochrome and eventually eumelanin.

In vertebrates, the pathway involves the activities of three related proteins, all members of the tyrosinase gene family: tyrosinase (HS01248), tyrosinase-related protein 1 (G-11989) and tyrosinase-related protein 2 (G-11991).

The enzymatic activities of tyrosinase and tyrosinase-related protein 2 (L-dopachrome tautomerase) are well established. Tyrosinase is the initial, rate-limiting enzyme of melanogenesis, catalyzing the first two steps from L-tyrosine via L-dopa to dopaquinone, which goes through a series of spontaneous reactions yielding L-dopachrome (see L-dopa and L-dopachrome biosynthesis). Subsequently, the G-11991-encoded L-dopachrome tautomerase converts L-dopachrome into 5,6-dihydroxyindole-2-carboxylate (DHICA).

The role of the third family member, G-11989, is less clear. Despite its structural similarity to Tyr and Dct, the enzymatic function of Tyrp1 is controversial and might be species-specific [PMID 11775055]. A MONOMER-15620 (DHICA oxidase) activity has been demonstrated for the murine G-11989 protein [PMID 8027058, 7813420, 7855068], but in humans HS01248 and not TYRP1 performs this function [PMID 9758418, 11171088]. As Tyr and Tyrp1 are part of the ‘melanogenic complex’ and are known to form heterodimers, it is possible that the main function of human Tyrp1 is to stabilize tyrosinase [PMID 7787879, 9822646, 18042623].

The two products of L-dopachrome oxidation, indole-5,6-quinone and indole-5,6-quinone-2-carboxylate, polymerize to form a mixture of different dimers and trimers, known under the name melanochrome. The polymerization can be induced by the presence of certain metal ions such as Ni2+ or Zn2+, but could also be catalyzed enzymatically by tyrosinase or by peroxidases. Different routes were shown to result in the formation of different compounds. For example, studies using 5,6-dihydroxyindole as substrate found that the predominant product was the 2-2'-linked dimer 2-(5,6-dihydroxy-1H-indol-2-yl)-1H-indole-5,6-diol when metal ions were added, but the 2-4'-linked dimer 2-(5,6-dihydroxy-1H-indol-4-yl)-1H-indole-5,6-diol when tyrosinase was added. When peroxidase was added to the reaction, the 2-4'-linked dimer was still formed, but a third product, the 2-7'-linked dimer 2-(5,6-dihydroxy-1H-indol-7-yl)-1H-indole-5,6-diol was also present. Similarly, when indole-5,6-quinone-2-carboxylate was used as substrate, the predominant product was the 4-4'-linked dimer 4-(2-carboxylato-5,6-dihydroxy-1H-indol-4-yl)-5,6-dihydroxy-1H-indole-2-carboxylate when metal ions were added, but the 4-7'-linked dimer 7-(2-carboxylato-5,6-dihydroxy-1H-indol-4-yl)-5,6-dihydroxy-1H-indole-2-carboxylate when tyrosinase was added.

Defects in TYR result in various forms of albinism. Mutations in TYRP1 in mice result in brown fur, but mutations in the human gene result in a form of oculocutaneous albinism (OCA3).
